Organism: Bordetella flabilis. Proteins placed by automatic annotation (unreviewed entries).

Sub-pathway: CMP-3-deoxy-D-manno-octulosonate from 3-deoxy-D-manno-octulosonate and CTP
Step 1 of 1: 3-deoxy-manno-octulosonate cytidylyltransferase (EC 2.7.7.38). Genes: kdsB (BAU07_09820, A0A193GD21)
  3-deoxy-alpha-D-manno-oct-2-ulosonate + CTP = CMP-3-deoxy-beta-D-manno-octulosonate + diphosphate [RHEA:23448]

Pathway: CMP-3-deoxy-D-manno-octulosonate biosynthesis (nucleotide-sugar biosynthesis) in Bordetella flabilis.
